(S)-3-hydroxy-3-methylglutaryl-CoA degradation in Notothenia coriiceps

Class: Metabolic intermediate metabolism. Proteins placed by automatic annotation (unreviewed entries).

Sub-pathway: acetoacetate from (S)-3-hydroxy-3-methylglutaryl-CoA
Step 1 of 1: hydroxymethylglutaryl-CoA lyase (EC 4.1.3.4). Genes: hmgcl (A0A6I9MYD9), hmgcll1 (A0A6I9NAX0)
  (3S)-3-hydroxy-3-methylglutaryl-CoA = acetoacetate + acetyl-CoA [RHEA:24404]
